Pyruvate fermentation in Streptomyces aidingensis

Class: Fermentation. Proteins placed by automatic annotation (unreviewed entries).

Sub-pathway: formate from pyruvate
Step 1 of 1: formate C-acetyltransferase (EC 2.3.1.54). Genes: SAMN05421773_103142 (A0A1I1IX79)
  formate + acetyl-CoA = pyruvate + CoA [RHEA:11844]
